thiazole component of thiamine diphosphate biosynthesis II in Hypericibacter adhaerens
Subsystem of Hypericibacter-adhaerens (paromita98/RECONSTRUCTION-OF-GENOME-SCALE-METABOLIC-MODEL), a genome-scale metabolic model of Hypericibacter adhaerens. It holds 8 reactions and 5 genes.

reaction | equation | compartment | EC | gene rule | PMID
rxn00269_c0: glycine:oxygen oxidoreductase (deaminating) | H2O + O2 + Glycine => H2O2 + Glyoxalate + NH3 | cytosol | 1.4.3.3 | NZ_CP042582_1_3078479_3077256 | -
rxn04092_c0: D-alanine:oxygen oxidoreductase (deaminating) | H2O + O2 + D-Alanine => Pyruvate + H2O2 + NH3 | cytosol | 1.4.3.3 | NZ_CP042582_1_3078479_3077256 | -
rxn03909_c0: 1-Deoxy-D-xylulose-5-phosphate pyruvate-lyase (carboxylating) | H+ + Pyruvate + Glyceraldehyde3-phosphate => CO2 + 1-deoxy-D-xylulose5-phosphate | cytosol | 2.2.1.7, 4.1.3.37 | NZ_CP042582_1_4208982_4207078 | -
rxn04093_c0: sarcosine:oxygen oxidoreductase (deaminating) | H2O + O2 + Sarcosine => H2O2 + Glyoxalate + Methanamine | cytosol | 1.4.3.3, 1.4.3.19 | NZ_CP042582_1_3078479_3077256 | -
rxn04094_c0: N-ethylglycine:oxygen oxidoreductase (deaminating) | H2O + O2 + N-Ethylglycine => H2O2 + Glyoxalate + Ethylamine | cytosol | 1.4.3.3, 1.4.3.19 | NZ_CP042582_1_3078479_3077256 | -
rxn23045_c0: glycine oxidase | O2 + Glycine => H+ + H2O2 + Iminoglycine | cytosol | 1.4.3.3, 1.4.3.19 | NZ_CP042582_1_3078479_3077256 | -
rxn25837_c0: RXN-9787 | L-Cysteine + a [ThiI sulfur-carrier protein]-L-cysteine => L-Alanine + a ThiI persulfide | cytosol | 2.8.1.7 | NZ_CP042582_1_1643073_1644155 or NZ_CP042582_1_1644297_1645502 or NZ_CP042582_1_2801370_2802566 | -
rxn25838_c0: RXN-9788 | 2 Reducedferredoxin + a ThiI persulfide + Adenylated-ThiS-Proteins => AMP + 2 Oxidizedferredoxin + a [ThiI sulfur-carrier protein]-L-cysteine + C-terminal Gly-NH-CH(2)-C(O)SH residue | cytosol | 2.8.1.7 | NZ_CP042582_1_1643073_1644155 or NZ_CP042582_1_1644297_1645502 or NZ_CP042582_1_2801370_2802566 | -

Genes: NZ_CP042582_1_3078479_3077256, NZ_CP042582_1_4208982_4207078, NZ_CP042582_1_1643073_1644155, NZ_CP042582_1_1644297_1645502, NZ_CP042582_1_2801370_2802566